Predicted complex ICAM1-NAXD
Organism: Homo sapiens
Complex Portal accession: CPX-16465

Components:
1. ICAM1 (Intercellular adhesion molecule 1, UniProt P05362)
2. NAXD (ATP-dependent (S)-NAD(P)H-hydrate dehydratase, UniProt Q8IW45)

hu.MAP: huMAP3_02156.1
Evidence: machine learning method evidence used in automatic assertion (ECO:0008004)